# Sulfur relay system - Leptospira santarosai
KEGG pathway lst04122
Organism: Leptospira santarosai (Prokaryotes > Bacteria > Spirochaetota > Leptospira)
Genes are placed on KEGG's reference pathway by orthology. The organism may not use every step.
Class: Genetic Information Processing > Folding, sorting and degradation

Interactions and regulation (reference wiring, genes placed by orthology)
* Key: -> activation, -| inhibition, => induced expression, =| repressed expression, --- binding, -+- dissociation, ..> indirect effect, -/- lost interaction, ... state change.
* LSS_12789 [iscS] -> LSS_01822 [TST]

Genes
* LSS_12789: cysteine desulfhydrase [K04487; EC 2.8.1.7]
* LSS_01822: thiosulfate sulfurtransferase [K01011; EC 2.8.1.1, 2.8.1.2]
* LSS_14627: thiouridylase [K00566; EC 2.8.1.13]
